RNA polymerase - Sulfuriferula nivalis
KEGG pathway sniv03020
Organism: Sulfuriferula nivalis (Prokaryotes > Bacteria > Betaproteobacteria > Sulfuriferula)
Genes are placed on KEGG's reference pathway by orthology. The organism may not use every step.
Only part of this genome's gene assignments is listed here.
Class: Genetic Information Processing > Transcription

Genes
rpoA (SFSGTM_06010): DNA-directed RNA polymerase subunit alpha [K03040; EC 2.7.7.6]
rpoB (SFSGTM_05690): DNA-directed RNA polymerase subunit beta [K03043; EC 2.7.7.6]
rpoC (SFSGTM_05700): DNA-directed RNA polymerase subunit beta' [K03046; EC 2.7.7.6]
rpoZ (SFSGTM_28910): DNA-directed RNA polymerase subunit omega [K03060; EC 2.7.7.6]
